IMP biosynthesis via salvage pathway in Labrys okinawensis

Class: Purine metabolism. Proteins placed by automatic annotation (unreviewed entries).

Sub-pathway: IMP from hypoxanthine
Step 1 of 1: hypoxanthine phosphoribosyltransferase (EC 2.4.2.8). Genes: hpt (C5L14_06440, A0A2S9QHM0)
  IMP + diphosphate = hypoxanthine + 5-phospho-alpha-D-ribose 1-diphosphate [RHEA:17973]
  GMP + diphosphate = guanine + 5-phospho-alpha-D-ribose 1-diphosphate [RHEA:25424]
